Pentose phosphate pathway in Egibacter rhizosphaerae EGI 80759

Genome GCF_004322855.1 (Actinomycetota); 4 of 8 orthologous groups present.

- Rpe, Ribulose-5-phosphate 3-epimerase (COG0036; EC 5.1.3.1): ER308_RS19005 (WP_205745738.1, 224 aa)
  D-ribulose 5-phosphate = D-xylulose 5-phosphate
- RpiB, Ribose 5-phosphate isomerase B (COG0698; EC 5.3.1.6): ER308_RS02875 (WP_205745866.1, 200 aa), ER308_RS05935 (WP_131154121.1, 151 aa)
  aldehydo-D-ribose 5-phosphate = D-ribulose 5-phosphate
- TktA, Transketolase (COG0021; EC 2.2.1.1): ER308_RS20120 (WP_240731870.1, 669 aa)
  D-sedoheptulose 7-phosphate + D-glyceraldehyde 3-phosphate = aldehydo-D-ribose 5-phosphate + D-xylulose 5-phosphate
- TalB, Transaldolase (COG0176; EC 2.2.1.2): ER308_RS20115 (WP_131156635.1, 361 aa)
  D-sedoheptulose 7-phosphate + D-glyceraldehyde 3-phosphate = D-erythrose 4-phosphate + beta-D-fructose 6-phosphate
Not found in this genome: Zwf (COG0364), Pgl (COG0363), Gnd (COG0362), RpiA (COG0120)
